# Secondary metabolism > phenolics > flavonoid biosynthesis > dihydroflavonols > flavonoid 3'-hydroxylase

Organism: Oryza alta
Source: MapMan bin assignment (PLAZA 5.0)

Genes assigned to this bin (3):
- GWHGAZTO008197
- GWHGAZTO060260
- GWHGAZTO060263

Identifier: 9.2.2.5.1
Parent bin: Secondary metabolism > phenolics > flavonoid biosynthesis > dihydroflavonols
